UMP biosynthesis via salvage pathway in Mariniblastus fucicola

Class: Pyrimidine metabolism. Proteins placed by automatic annotation (unreviewed entries).

Sub-pathway: UMP from uracil
Step 1 of 1: uracil phosphoribosyltransferase (EC 2.4.2.9). Genes: upp (MFFC18_21790, A0A5B9PI41)
  UMP + diphosphate = 5-phospho-alpha-D-ribose 1-diphosphate + uracil [RHEA:13017]

Sub-pathway: UMP from uridine
Step 1 of 1: uridine/cytidine kinase (EC 2.7.1.48). Genes: udk (MFFC18_17120, A0A5B9PFX3)
  cytidine + ATP = CMP + ADP + H(+) [RHEA:24674]
  uridine + ATP = UMP + ADP + H(+) [RHEA:16825]
